GDP-alpha-D-mannose biosynthesis in Aspergillus candidus

Class: Nucleotide-sugar biosynthesis. Proteins placed by automatic annotation (unreviewed entries).

Sub-pathway: alpha-D-mannose 1-phosphate from D-fructose 6-phosphate
Step 1 of 2: mannose-6-phosphate isomerase (EC 5.3.1.8). Genes: BDW47DRAFT_111400 (A0A2I2F2N0), BDW47DRAFT_107164 (A0A2I2F9C2)
  D-mannose 6-phosphate = D-fructose 6-phosphate [RHEA:12356]
Step 2 of 2: phosphomannomutase (EC 5.4.2.8). Genes: BDW47DRAFT_110018 (A0A2I2F510)
  alpha-D-mannose 1-phosphate = D-mannose 6-phosphate [RHEA:11140]

Sub-pathway: GDP-alpha-D-mannose from alpha-D-mannose 1-phosphate (GTP route)
Step 1 of 1: mannose-1-phosphate guanylyltransferase (EC 2.7.7.13). Genes: BDW47DRAFT_111244 (A0A2I2F320)
  alpha-D-mannose 1-phosphate + GTP + H(+) = GDP-alpha-D-mannose + diphosphate [RHEA:15229]
